Gut microbiome atlas model msp_0678: Galactose metabolism
Organism: unclassified Ruminococcaceae (metagenomic species pangenome msp_0678)
18 reactions.
The model file names no subsystems; reactions are grouped by the subsystem or pathway that their identifiers have in BiGG, VMH, KEGG or MetaCyc, so a group may be only a fragment of its pathway.

reaction | equation | compartment | EC | gene rule | PMID
rxn00214: UDPglucose 4-epimerase | UDP-glucose ⇌ UDP-galactose | cytosol | 5.1.3.2 | - | -
rxn00358: UDP-D-galactopyranose furanomutase | UDP-galactose ⇌ UDP-D-galacto-1,4-furanose | cytosol | 5.4.99.9 | - | -
rxn00701: UDPglucose:alpha-D-galactose-1-phosphate uridylyltransferase | UDP-glucose + D-Galactose 1-phosphate ⇌ UDP-galactose + Glucose-1-phosphate | cytosol | 2.7.7.12 | - | -
rxn00819: Galactosylglycerol galactohydrolase | H2O + Galactosylglycerol → Glycerol + Galactose | cytosol | 3.2.1.22 | - | -
rxn00808: ATP:D-galactose 1-phosphotransferase | ATP + Galactose → ADP + D-Galactose 1-phosphate | cytosol | 2.7.1.6 | - | -
rxn00890: 1-alpha-D-Galactosyl-myo-inositol galactohydrolase | H2O + Galactinol → Galactose + L-Inositol | cytosol | 3.2.1.22 | - | -
rxn00977: Epimelibiose galactohydrolase | H2O + Epimelibiose → Galactose + D-Mannose | cytosol | 3.2.1.22 | - | -
rxn02093: Melibiitol galactohydrolase | H2O + Melibiitol → Galactose + Sorbitol | cytosol | 3.2.1.22 | - | -
rxn02314: ATP:D-tagatose-6-phosphate 1-phosphotransferase | ATP + D-Tagatose 6-phosphate → ADP + D-Tagatose 1,6-biphosphate | cytosol | 2.7.1.11, 2.7.1.144, 2.7.1.145, 2.7.1.56 | - | -
rxn00787: D-Tagatose 1,6-bisphosphate triosephosphate lyase | D-Tagatose 1,6-biphosphate ⇌ Glycerone-phosphate + Glyceraldehyde3-phosphate | cytosol | 4.1.2.40 | - | -
rxn02317: ITP:D-Tagatose 6-phosphate 1-phosphotransferase | ITP + D-Tagatose 6-phosphate ⇌ IDP + D-Tagatose 1,6-biphosphate | cytosol | 2.7.1.11 | - | -
rxn02315: CTP:D-Tagatose 6-phosphate 1-phosphotransferase | CTP + D-Tagatose 6-phosphate → CDP + D-Tagatose 1,6-biphosphate | cytosol | 2.7.1.11 | - | -
rxn02316: UTP:D-Tagatose 6-phosphate 1-phosphotransferase | UTP + D-Tagatose 6-phosphate → UDP + D-Tagatose 1,6-biphosphate | cytosol | 2.7.1.11 | - | -
rxn02596: a-galactosidase (stachyose) | H2O + Stachyose → Galactose + Melitose | cytosol | 3.2.1.22 | - | -
rxn00818: Raffinose galactohydrolase | H2O + Melitose → Sucrose + Galactose | cytosol | 3.2.1.22 | - | -
rxn00575: alpha-D-Glucoside glucohydrolase | H2O + Sucrose → D-Glucose + D-Fructose | cytosol | 3.2.1.20, 3.2.1.26, 3.2.1.48 | - | -
rxn03838 | H2O + Manninotriose → Galactose + Melibiose | cytosol | 3.2.1.22 | - | -
rxn00817: alpha-D-Glucoside glucohydrolase | H2O + Melibiose → D-Glucose + Galactose | cytosol | 3.2.1.20, 3.2.1.22 | - | -